Pathway: beta-Lactam resistance - Aeromonas jandaei
KEGG pathway ajd01501
Organism: Aeromonas jandaei (Prokaryotes > Bacteria > other Gammaproteobacteria > Aeromonas)
Projected from a reference pathway through KEGG orthologs, so not all of it need apply to this organism.
Only part of this genome's gene assignments is listed here.
Class: Human Diseases > Drug resistance: antimicrobial

[Interactions and regulation (reference wiring, genes placed by orthology)]
  ampC inhibits beta-Lactam antibiotics.
  beta-Lactam antibiotics inhibits I6H43_16105 [mrcA], mrdA, I6H43_12685 [ftsI] and the complex of I6H43_10790 [acrB]/I6H43_18360 [acrB] + tolC/I6H43_06960 [tolC].
  beta-Lactam antibiotics indirectly activates oppB group (oppB, oppC, oppF, I6H43_03115 [oppA], I6H43_13850 [oppA], I6H43_18695 [oppA], I6H43_20285 [oppA], I6H43_18710 [oppD]).
  blaOXA inhibits beta-Lactam antibiotics.
  I6H43_14690 [bla2] inhibits beta-Lactam antibiotics.

[Genes]
  I6H43_12685: peptidoglycan glycosyltransferase FtsI [K03587; EC 3.4.16.4]
  I6H43_16105: PBP1A family penicillin-binding protein [K05366; EC 2.4.99.28, 3.4.16.4]
  mrdA (I6H43_15735): penicillin-binding protein 2 [K05515; EC 3.4.16.4]
  oppF (I6H43_18715): murein tripeptide/oligopeptide ABC transporter ATP binding protein OppF [K10823]
  I6H43_06960: TolC family protein [K12340]
  tolC (I6H43_13495): outer membrane channel protein TolC [K12340]
  I6H43_03115: peptide ABC transporter substrate-binding protein [K15580]
  I6H43_13850: oligopeptide ABC transporter substrate-binding protein OppA [K15580]
  I6H43_18695: oligopeptide ABC transporter substrate-binding protein OppA [K15580]
  I6H43_20285: peptide ABC transporter substrate-binding protein [K15580]
  oppB (I6H43_18700): oligopeptide ABC transporter permease OppB [K15581]
  oppC (I6H43_18705): oligopeptide ABC transporter permease OppC [K15582]
  I6H43_18710: ABC transporter ATP-binding protein [K15583]
  I6H43_14690: CphA family subclass B2 metallo-beta-lactamase [K17837; EC 3.5.2.6]
  I6H43_10790: multidrug efflux RND transporter permease subunit [K18138]
  I6H43_18360: multidrug efflux RND transporter permease subunit [K18138]
  ampC (I6H43_05240): FOX/MOX family class C beta-lactamase [K19101; EC 3.5.2.6]
  blaOXA (I6H43_10550): OXA-12 family class D beta-lactamase [K19213; EC 3.5.2.6]
